Glycerol degradation via glycerol kinase pathway in Periweissella cryptocerci

Class: Polyol metabolism. Proteins placed by automatic annotation (unreviewed entries).

Sub-pathway: sn-glycerol 3-phosphate from glycerol
Step 1 of 1: glycerol kinase (EC 2.7.1.30). Genes: glpK (EQG49_06260, A0A4P6YTK6), glpK (EQG49_13110, A0A4V1AJ06)
  glycerol + ATP = sn-glycerol 3-phosphate + ADP + H(+) [RHEA:21644]
